Organism: Zea mays ver5

Inferred computationally, by protein orthology, from the curated rice pathway; names of forms and residue numbers follow that pathway's proteins.

Steps, following the curated links (steps without a link are placed after those that make their inputs):

1. O2+L-aspartate->H2O2+iminoaspartate
Reaction: L-Asp [cytosol] + O2 [cytosol] => iminoaspartate [cytoplasm] + H2O2 [cytosol]
Catalysed by: Zm00001eb231540 [cytosol], oxidoreductase activity, acting on the CH-NH2 group of donors, oxygen as acceptor (EC 1.4.3)
Where:
  L-Asp = L-aspartate(1-)
  iminoaspartate = iminoaspartic acid
Leads to: step 2

2. iminoaspartate+dihydroxy-acetone-phosphate->quinolinate+H2O+phosphate
Reaction: iminoaspartate [cytoplasm] + DHAP [cytosol] => 2 H2O [cytosol] + Pi [cytosol] + QUIN [cytosol]
Catalysed by: Zm00001eb130060 [cytosol], quinolinate synthetase A activity
Where:
  DHAP = glycerone phosphate(2-)
  QUIN = quinolinate(2-)
Leads to: step 3

3. Nicotinate-nucleotide pyrophosphorylase (carboxylating)
Reaction: PRPP + QUIN => CO2 + PPi + NAMN
Compartment: cytosol
Catalysed by: Homologues of nicotinate-nucleotide pyrophosphorylase (LOC_OS09G38060.1), nicotinate-nucleotide diphosphorylase (carboxylating) activity (EC 2.4.2.19)
Where:
  PRPP = 5-O-phosphonato-alpha-D-ribofuranosyl diphosphate(5-)
  NAMN = nicotinate D-ribonucleotide(2-)
  Homologues of nicotinate-nucleotide pyrophosphorylase (LOC_OS09G38060.1) = any of Zm00001eb320780, Zm00001eb104420

4. NAD(+) synthetase (glutamine-hydrolysing)
Reaction: ATP + H2O + L-Gln + NAAD => AMP + L-Glu + NAD+ + PPi
Compartment: cytosol
Catalysed by: Zm00001eb094700, NAD+ synthase (glutamine-hydrolyzing) activity (EC 6.3.5.1)
Where:
  L-Gln = L-glutamine zwitterion
  NAAD = deamido-NAD(2-)
  L-Glu = L-glutamate(1-)

Members (5): Zm00001eb094700, Zm00001eb104420, Zm00001eb130060, Zm00001eb231540, Zm00001eb320780

Pathway: NAD biosynthesis I (from aspartate)
Plant Reactome R-ZMY-1119384

Parent pathway: Cofactor biosyntheses